Organism: Paracoccus limosus. Proteins placed by automatic annotation (unreviewed entries).

Other members. Genes: GL279_16100 (A0A844H5R4)

Pathway: sucrose metabolism (glycan biosynthesis) in Paracoccus limosus.
